A KEGG organism pathway
Organism: Candidatus Wolbachia massiliensis (Prokaryotes > Bacteria > Alphaproteobacteria > Wolbachia)
Genes are placed on KEGG's reference pathway by orthology. The organism may not use every step.
Only part of this genome's gene assignments is listed here.

## Reactions
* CDP-diacylglycerol => Phosphatidylglycerophosphate. CDP-diacylglycerol + sn-Glycerol 3-phosphate <=> CMP + Phosphatidylglycerophosphate (R01801, EC 2.7.8.5). Catalysed by CDP-diacylglycerol---glycerol-3-phosphate 3-phosphatidyltransferase: pgsA (ID128_00340).

The pathway described above: Glycerophospholipid metabolism - Candidatus Wolbachia massiliensis
KEGG pathway wms00564
Class: Metabolism > Lipid metabolism
